# Regulation of lipolysis in adipocytes - Pongo abelii (Sumatran orangutan)
KEGG pathway pon04923
Organism: Pongo abelii (Sumatran orangutan) (Eukaryotes > Animals > Mammals > Primates)
Projected from a reference pathway through KEGG orthologs, so not all of it need apply to this organism.
Class: Organismal Systems > Endocrine system

Interactions and regulation (reference wiring, genes placed by orthology)
- Key: -> activation, -| inhibition, => induced expression, =| repressed expression, --- binding, -+- dissociation, ..> indirect effect, -/- lost interaction, ... state change.
- Corticosterone => PNPLA2 (indirect effect)
- PNPLA2 --- ABHD5
- TSHB/CGA -> 129049795 [TSHR]
- 129049795 [TSHR] -> GNAS/129047212 [GNAS]
- GNAS/129047212 [GNAS] -> ADCY1 group (ADCY1, ADCY2, ADCY3, ADCY4, ADCY5, ADCY6, ADCY7, ADCY8, ADCY9)
- ADCY1 group -> 3',5'-Cyclic AMP
- 3',5'-Cyclic AMP -> PRKACB/PRKACG/PRKACA
- PRKACB/PRKACG/PRKACA -> PLIN1; LIPE (phosphorylation)
- L-Adrenaline -> ADRB1/ADRB2/ADRB3
- ADRB1/ADRB2/ADRB3 -> GNAS/129047212 [GNAS]
- L-Noradrenaline -> ADRB1/ADRB2/ADRB3
- CIDEC --- PLIN1
- FABP4/FABP9 --- Fatty acid
- NPPA -> NPR1
- NPR1 -> 3',5'-Cyclic GMP
- 3',5'-Cyclic GMP -> PRKG1/PRKG2
- PRKG1/PRKG2 -> PLIN1; LIPE (phosphorylation)
- INSR -> IRS1/IRS2/IRS4
- INSR -> PLAAT3/PLAAT2 (indirect effect)
- INSR =| PNPLA2 (indirect effect)
- PLAAT3/PLAAT2 -> Arachidonate
- IRS1/IRS2/IRS4 -> PIK3CB group (PIK3CB, PIK3CG, PIK3CA, PIK3CD, PIK3R1, PIK3R3, PIK3R2, PIK3R5)
- PIK3CB group -> AKT1/AKT3/AKT2 (indirect effect)
- AKT1/AKT3/AKT2 -> PDE3B
- Adenosine -> ADORA1
- ADORA1 -> GNAI1/GNAI3/GNAI2
- GNAI1/GNAI3/GNAI2 -| ADCY1 group
- Prostaglandin E2 -> PTGER3
- PTGER3 -> GNAI1/GNAI3/GNAI2
- NPY -> NPY1R
- NPY1R -> GNAI1/GNAI3/GNAI2

Genes
- PTGS1 (100437175): prostaglandin G/H synthase 1 isoform X1 [K00509; EC 1.14.99.1]
- PIK3CB (100432846): phosphatidylinositol 4,5-bisphosphate 3-kinase catalytic subunit beta isoform isoform X1 [K00922; EC 2.7.1.153]
- PIK3CG (100453085): phosphatidylinositol 4,5-bisphosphate 3-kinase catalytic subunit gamma isoform [K00922; EC 2.7.1.153]
- PIK3CA (100453779): phosphatidylinositol 4,5-bisphosphate 3-kinase catalytic subunit alpha isoform [K00922; EC 2.7.1.153]
- PIK3CD (103889133): phosphatidylinositol 4,5-bisphosphate 3-kinase catalytic subunit delta isoform isoform X1 [K00922; EC 2.7.1.153]
- MGLL (100462435): monoglyceride lipase isoform X1 [K01054; EC 3.1.1.23]
- PIK3R1 (100173589): phosphatidylinositol 3-kinase regulatory subunit alpha [K02649]
- PIK3R3 (100174298): phosphatidylinositol 3-kinase regulatory subunit gamma [K02649]
- PIK3R2 (100437617): phosphatidylinositol 3-kinase regulatory subunit beta [K02649]
- PIK3R5 (100455593): phosphoinositide 3-kinase regulatory subunit 5 isoform X3 [K02649]
- ADRB1 (100441708): beta-1 adrenergic receptor [K04141]
- ADRB2 (100455509): beta-2 adrenergic receptor [K04142]
- ADRB3 (100454445): beta-3 adrenergic receptor [K04143]
- NPY1R (100446316): neuropeptide Y receptor type 1 [K04204]
- 129049795: thyrotropin receptor [K04249]
- PTGER3 (100447375): prostaglandin E2 receptor EP3 subtype isoform X3 [K04260]
- ADORA1 (100171559): adenosine receptor A1 [K04265]
- PRKACB (100174748): cAMP-dependent protein kinase catalytic subunit beta isoform 2 [K04345; EC 2.7.11.11]
- PRKACG (100431906): cAMP-dependent protein kinase catalytic subunit gamma [K04345; EC 2.7.11.11]
- PRKACA (100437102): cAMP-dependent protein kinase catalytic subunit alpha isoform X1 [K04345; EC 2.7.11.11]
- AKT1 (100442100): RAC-alpha serine/threonine-protein kinase isoform X2 [K04456; EC 2.7.11.1]
- AKT3 (100448114): RAC-gamma serine/threonine-protein kinase isoform X1 [K04456; EC 2.7.11.1]
- AKT2 (100454279): RAC-beta serine/threonine-protein kinase isoform X3 [K04456; EC 2.7.11.1]
- INSR (100451422): insulin receptor isoform X3 [K04527; EC 2.7.10.1]
- GNAI1 (100172679): guanine nucleotide-binding protein G(i) subunit alpha-1 [K04630]
- GNAI3 (100456074): guanine nucleotide-binding protein G(i) subunit alpha-3 [K04630]
- GNAI2 (100458137): guanine nucleotide-binding protein G(i) subunit alpha-2 isoform X1 [K04630]
- GNAS (100442753): guanine nucleotide-binding protein G(s) subunit alpha isoforms XLas isoform X3 [K04632]
- GNAS (103888841): guanine nucleotide-binding protein G(s) subunit alpha isoform X1 [K04632]
- 129047212: guanine nucleotide-binding protein G(s) subunit alpha [K04632]
- NPY (100444476): pro-neuropeptide Y [K05232]
- TSHB (100443696): thyrotropin subunit beta [K05251]
- IRS2 (100452233): insulin receptor substrate 2 [K07187]
- LIPE (100445800): hormone-sensitive lipase isoform X2 [K07188; EC 3.1.1.79]
- PRKG1 (100437791): cGMP-dependent protein kinase 1 isoform X1 [K07376; EC 2.7.11.12]
- ADCY1 (100449504): adenylate cyclase type 1 [K08041; EC 4.6.1.1]
- ADCY2 (100445431): adenylate cyclase type 2 isoform X2 [K08042; EC 4.6.1.1]
- ADCY3 (100431221): adenylate cyclase type 3 isoform X1 [K08043; EC 4.6.1.1]
- ADCY4 (100460806): adenylate cyclase type 4 [K08044; EC 4.6.1.1]
- ADCY5 (100454138): adenylate cyclase type 5 isoform X1 [K08045; EC 4.6.1.1]
- ADCY6 (100438178): adenylate cyclase type 6 isoform X2 [K08046; EC 4.6.1.1]
- ADCY7 (100436577): adenylate cyclase type 7 [K08047; EC 4.6.1.1]
- ADCY8 (100461383): adenylate cyclase type 8 isoform X1 [K08048; EC 4.6.1.1]
- ADCY9 (103889530): adenylate cyclase type 9 isoform X1 [K08049; EC 4.6.1.1]
- CGA (100462106): glycoprotein hormones alpha chain isoform X2 [K08522]
- FABP4 (100453823): fatty acid-binding protein, adipocyte [K08753]
- FABP9 (100454568): fatty acid-binding protein 4, adipocyte [K08753]
- PLIN1 (100437952): perilipin-1 isoform X1 [K08768]
- AQP7 (100434423): aquaporin-7 isoform X1 [K08771]
- PTGS2 (100436566): prostaglandin G/H synthase 2 [K11987; EC 1.14.99.1]
- NPR1 (100442459): atrial natriuretic peptide receptor 1 isoform X1 [K12323; EC 4.6.1.2]
- NPPA (100450656): natriuretic peptides A [K12334]
- PDE3B (100460789): cGMP-inhibited 3',5'-cyclic phosphodiesterase 3B isoform X1 [K13296; EC 3.1.4.17]
- ABHD5 (100174407): 1-acylglycerol-3-phosphate O-acyltransferase ABHD5 [K13699; EC 2.3.1.51]
- IRS1 (100442255): insulin receptor substrate 1 [K16172]
- PNPLA2 (100438169): patatin-like phospholipase domain-containing protein 2 isoform X1 [K16816; EC 3.1.1.3]
- PLAAT3 (100190820): HRAS-like suppressor 3 [K16817; EC 3.1.1.32, 3.1.1.4]
- PLAAT2 (100436443): HRAS-like suppressor 2 isoform X1 [K16817; EC 3.1.1.32, 3.1.1.4]
- IRS4 (100458662): insulin receptor substrate 4 isoform X1 [K17446]
- PRKG2 (100438589): cGMP-dependent protein kinase 2 isoform X1 [K19477; EC 2.7.11.12]
- CIDEC (100461581): cell death activator CIDE-C [K25878]
